# RNA biosynthesis > transcriptional regulation > C2C2 transcription factor superfamily > transcription factor (BBX-DBB)

Organism: Petunia axillaris
Source: MapMan bin assignment (PLAZA 5.0)

Genes assigned to this bin (8):
Peaxi162Scf00000g00744, Peaxi162Scf00016g00238, Peaxi162Scf00064g00531, Peaxi162Scf00083g01217, Peaxi162Scf00111g01322, Peaxi162Scf00126g00624, Peaxi162Scf00180g00710, Peaxi162Scf00287g00115

Identifier: 15.5.1.1
Parent bin: RNA biosynthesis > transcriptional regulation > C2C2 transcription factor superfamily
